Protoheme biosynthesis in Volvox africanus

Class: Porphyrin-containing compound metabolism. Proteins placed by automatic annotation (unreviewed entries).

Sub-pathway: protoheme from protoporphyrin-IX
Step 1 of 1: protoporphyrin ferrochelatase (EC 4.98.1.1). Genes: Vafri_9065 (A0A8J4B7Y6)
  heme b + 2 H(+) = protoporphyrin IX + Fe(2+) [RHEA:22584]
